Quorum sensing - Ferroglobus placidus
KEGG pathway fpl02024
Organism: Ferroglobus placidus (Prokaryotes > Archaea > Methanobacteriota > Ferroglobus)
Projected from a reference pathway through KEGG orthologs, so not all of it need apply to this organism.
Class: Cellular Processes > Cellular community - prokaryotes

Genes
Ferp_1996: anthranilate synthase component I [K01657; EC 4.1.3.27]
Ferp_1997: glutamine amidotransferase of anthranilate synthase [K01658; EC 4.1.3.27]
Ferp_0800: phenazine biosynthesis protein PhzF family [K06998; EC 5.3.3.17]
Ferp_0052: Extracellular ligand-binding receptor [K01999]
Ferp_0078: Extracellular ligand-binding receptor [K01999]
Ferp_1047: Extracellular ligand-binding receptor [K01999]
Ferp_1169: Extracellular ligand-binding receptor [K01999]
Ferp_1683: Extracellular ligand-binding receptor [K01999]
Ferp_2147: Extracellular ligand-binding receptor [K01999]
Ferp_0051: inner-membrane translocator [K01997]
Ferp_0079: inner-membrane translocator [K01997]
Ferp_1046: inner-membrane translocator [K01997]
Ferp_1170: inner-membrane translocator [K01997]
Ferp_1682: inner-membrane translocator [K01997]
Ferp_2148: inner-membrane translocator [K01997]
Ferp_0050: inner-membrane translocator [K01998]
Ferp_0080: inner-membrane translocator [K01998]
Ferp_1045: inner-membrane translocator [K01998]
Ferp_1171: inner-membrane translocator [K01998]
Ferp_1681: inner-membrane translocator [K01998]
Ferp_2149: inner-membrane translocator [K01998]
Ferp_0049: ABC transporter related protein [K01995]
Ferp_0081: ABC transporter related protein [K01995]
Ferp_1048: ABC transporter related protein [K01995]
Ferp_1172: ABC transporter related protein [K01995]
Ferp_1680: ABC transporter related protein [K01995]
Ferp_2146: ABC transporter related protein [K01995]
Ferp_0048: ABC transporter related protein [K01996]
Ferp_0082: ABC transporter related protein [K01996]
Ferp_1049: ABC transporter related protein [K01996]
Ferp_1173: ABC transporter related protein [K01996]
Ferp_1679: ABC transporter related protein [K01996]
Ferp_2145: ABC transporter related protein [K01996]
Ferp_0083: AMP-dependent synthetase and ligase [K01897; EC 6.2.1.3]
Ferp_1044: AMP-dependent synthetase and ligase [K01897; EC 6.2.1.3]
Ferp_1567: AMP-dependent synthetase and ligase [K01897; EC 6.2.1.3]
Ferp_2239: AMP-dependent synthetase and ligase [K01897; EC 6.2.1.3]
Ferp_1496: extracellular solute-binding protein family 5 [K02035]
Ferp_1497: binding-protein-dependent transport systems inner membrane component [K02033]
Ferp_1498: binding-protein-dependent transport systems inner membrane component [K02034]
Ferp_1499: oligopeptide/dipeptide ABC transporter, ATPase subunit [K02031]
Ferp_1500: oligopeptide/dipeptide ABC transporter, ATPase subunit [K02032]
Ferp_1159: preprotein translocase, SecY subunit [K03076]
Ferp_0026: signal recognition particle-docking protein FtsY [K03110]
Ferp_1632: GTP-binding signal recognition particle SRP54 G-domain protein [K03106; EC 3.6.5.4]
